Photosynthesis > photophosphorylation > photosystem II > assembly > psbA-translation activator (HCF173)
Zea mays, MapMan bin assignment (PLAZA 5.0)

Identifier: 1.1.1.3.19
Parent bin: Photosynthesis > photophosphorylation > photosystem II > assembly

Genes assigned to this bin (1):
- LOC100501691 (uncharacterized LOC100501691)
